Pathway: Calcium signaling pathway - Serinus canaria (common canary)
KEGG pathway scan04020
Organism: Serinus canaria (common canary) (Eukaryotes > Animals > Birds > Passeriformes)
Projected from a reference pathway through KEGG orthologs, so not all of it need apply to this organism.
Class: Environmental Information Processing > Signal transduction

Ca2+ that enters the cell from the outside is a principal source of signal Ca2+. Entry of Ca2+ is driven by the presence of a large electrochemical gradient across the plasma membrane. Cells use this external source of signal Ca2+ by activating various entry channels with widely different properties. The voltage-operated channels (VOCs) are found in excitable cells and generate the rapid Ca2+ fluxes that control fast cellular processes. There are many other Ca2+-entry channels, such as the receptor-operated channels (ROCs), for example the NMDA (N-methyl-D-aspartate) receptors (NMDARs) that respond to glutamate. There also are second-messenger-operated channels (SMOCs) and store-operated channels (SOCs). The other principal source of Ca2+ for signalling is the internal stores that are located primarily in the endoplasmic/sarcoplasmic reticulum (ER/SR), in which inositol-1,4,5-trisphosphate receptors (IP3Rs) or ryanodine receptors (RYRs) regulate the release of Ca2+. The principal activator of these channels is Ca2+ itself and this process of Ca2+-induced Ca2+ release is central to the mechanism of Ca2+ signalling. Various second messengers or modulators also control the release of Ca2+. IP3, which is generated by pathways using different isoforms of phospholipase C (PLCbeta, delta, epsilon, gamma and zeta), regulates the IP3Rs. Cyclic ADP-ribose (cADPR) releases Ca2+ via RYRs. Nicotinic acid adenine dinucleotide phosphate (NAADP) may activate a distinct Ca2+ release mechanism on separate acidic Ca2+ stores. Ca2+ release via the NAADP-sensitive mechanism may also feedback onto either RYRs or IP3Rs. cADPR and NAADP are generated by CD38. This enzyme might be sensitive to the cellular metabolism, as ATP and NADH inhibit it. The influx of Ca2+ from the environment or release from internal stores causes a very rapid and dramatic increase in cytoplasmic calcium concentration, which has been widely exploited for signal transduction. Some proteins, such as troponin C (TnC) involved in muscle contraction, directly bind to and sense Ca2+. However, in other cases Ca2+ is sensed through intermediate calcium sensors such as calmodulin (CALM).

## Interactions and regulation (reference wiring, genes placed by orthology)
  SLC8A3/SLC8A1/103825387 [SLC8A] is linked to Sodium cation and Calcium cation (relation type not given).
  Calcium cation is linked to PLCD4/PLCD1/PLCD3 and MCU (relation type not given).
  PLCD4/PLCD1/PLCD3 is linked to ITPR1/ITPR2/ITPR3 via D-myo-Inositol 1,4,5-trisphosphate.
  PLCD4/PLCD1/PLCD3 is linked to PRKCA/PRKCB via Diacylglycerol.
  ITPR1/ITPR2/ITPR3 is linked to Calcium cation (relation type not given).
  PRKCA/PRKCB is linked to Calcium cation (relation type not given).
  CHRM3 group (CHRM3, CHRM5, ADRB1, ADRB2, ADRB3, DRD1, HRH2, HTR4, HTR5A, HTR6, HTR7, ADORA2A, ADORA2B, DRD5, 103826101 [HRH2], 103814634 [HTR5], 103823091 [HTR7], 103814180 [DRD5], 108963590 [DRD5]) activates GNAS/GNAL.
  GNAS/GNAL activates ADCY1 group (ADCY1, ADCY2, ADCY7, ADCY8, ADCY9).
  ADCY1 group is linked to PRKACB via 3',5'-Cyclic AMP.
  PRKACB inhibits PLN by phosphorylation.
  PLN inhibits ATP2A2/ATP2A3.
  ATP2A2/ATP2A3 is linked to Calcium cation (relation type not given).
  ATP2B4/ATP2B1/ATP2B2 is linked to Calcium cation (relation type not given).
  STIM1/STIM2/115484828 [STIM1] activates ORAI1/ORAI2.
  ORAI1/ORAI2 is linked to Calcium cation (relation type not given).
  SLN inhibits ATP2A2/ATP2A3.
  The complex of VDAC1/VDAC2/VDAC3 + PPIF + SLC25A5/SLC25A6/SLC25A4 is linked to Calcium cation (relation type not given).
  TNNC1/TNNC2 is linked to Calcium cation (relation type not given).
  CACNA1C/CACNA1D/CACNA1S is linked to Calcium cation (relation type not given).
  CACNA1C/CACNA1D/CACNA1S activates RYR2/RYR3.
  RYR2/RYR3 is linked to Calcium cation (relation type not given).
  CACNA1B/CACNA1E is linked to Calcium cation (relation type not given).
  CACNA1G/CACNA1H/CACNA1I is linked to Calcium cation (relation type not given).
  CHRNA7 group (CHRNA7, GRIN1, GRIN2A, GRIN2B, GRIN2C, GRIN3A, GRIN3B, P2RX1, P2RX3, P2RX4, P2RX5, 103821221 [CHRNA7], 103818208 [P2RX6]) is linked to Calcium cation (relation type not given).
  PHKG1 group (PHKG1, PHKA2, PHKA1, PHKB) binds CALM2 group (CALM2, CALML4, CALM1, 103822470 [CALM]).
  CALM2 group activates MYLK group (MYLK, MYLK3, MYLK2, MYLK4, 103821775 [MYLK]), PDE1A/PDE1C and ADCY1/ADCY8.
  CALM2 group is linked to Calcium cation (relation type not given).
  CALM2 group binds NOS1/NOS2.
  PPP3CB group (PPP3CB, PPP3CA, PPP3CC, PPP3R1) binds CALM2 group.
  PPP3CB group activates NFATC1/NFATC2/NFATC3 and TFEB by dephosphorylation.
  CAMK1D group (CAMK1D, CAMK1G, CAMK1, CAMK2A, CAMK2B, CAMK2D, CAMK2G, CAMK4, 103822052 [CAMK4]) binds CALM2 group.
  EGF group (EGF, PDGFA, PDGFB, PDGFD, PDGFC, FGF1, FGF2, FGF16, FGF6, FGF7, FGF8, FGF5, FGF9, FGF20, FGF4, FGF3, FGF18, FGF22, FGF19, FGF23, VEGFA, VEGFD, VEGFC, NGF, HGF, MST1, GDNF) activates EGFR group (EGFR, ERBB2, ERBB4, PDGFRA, PDGFRB, FGFR1, FGFR2, FGFR3, FGFR4, FLT1, FLT4, KDR, NTRK1, NTRK2, NTRK3, MET, MST1R, RET, 103816498 [FLT1]).
  EGFR group activates PLCG1/PLCG2/103826392 [PLCG1].
  PLCG1/PLCG2/103826392 [PLCG1] is linked to ITPR1/ITPR2/ITPR3 via D-myo-Inositol 1,4,5-trisphosphate.
  PLCG1/PLCG2/103826392 [PLCG1] is linked to PRKCA/PRKCB via Diacylglycerol.
  F2R group (F2R, BDKRB2, CHRM2, CHRM3, ADRA1A, ADRA1B, ADRA1D, HRH1, HTR2B, HTR2C, HTR2A, AGTR1, GRPR, CCKAR, CXCR4, EDNRA, EDNRB, NTSR1, TACR1, TACR2, TACR3, AVPR1A, AVPR1B, OXTR, LHCGR, PTGER3, PTGFR, TBXA2R, PTAFR, TRHR, CYSLTR1, CYSLTR2, GRM1, GRM5, 103816487 [EDNRB], 103818805 [TRHR]) activates GNA11/103823251 [GNAQ]/103824735 [GNAQ].
  GNA11/103823251 [GNAQ]/103824735 [GNAQ] activates PLCB2/PLCB4/PLCB1.
  PLCB2/PLCB4/PLCB1 is linked to ITPR1/ITPR2/ITPR3 via D-myo-Inositol 1,4,5-trisphosphate.
  PLCB2/PLCB4/PLCB1 is linked to PRKCA/PRKCB via Diacylglycerol.
  103825246 [IGH] activates PLCG1/PLCG2/103826392 [PLCG1].
  PLCE1 is linked to ITPR1/ITPR2/ITPR3 via D-myo-Inositol 1,4,5-trisphosphate.
  PLCE1 is linked to PRKCA/PRKCB via Diacylglycerol.
  PLCE1 is linked to 3',5'-Cyclic AMP (relation type not given).
  PLCZ1 is linked to ITPR1/ITPR2/ITPR3 via D-myo-Inositol 1,4,5-trisphosphate.
  PLCZ1 is linked to PRKCA/PRKCB via Diacylglycerol.
  CASQ2 binds the complex of TRDN + ASPH + RYR2/RYR3.
  103824319 [CD38] is linked to RYR2/RYR3 via Cyclic ADP-ribose.
  103824319 [CD38] is linked to ATP and NADH (relation type not given).
  103824319 [CD38] is linked to TPCN1/TPCN2 via Nicotinic acid adenine dinucleotide phosphate.
  TPCN1/TPCN2 is linked to Calcium cation (relation type not given).
  SPHK1 is linked to Sphingosine 1-phosphate (relation type not given).
  1-Phosphatidyl-1D-myo-inositol 3,5-bisphosphate is linked to TPCN1/TPCN2 and MCOLN2/103814915 [MCOLN3] (relation type not given).
  MCOLN2/103814915 [MCOLN3] is linked to Calcium cation (relation type not given).
  ITPKB/ITPKA is linked to Calcium cation (relation type not given).

## Genes
  SLC8A3 (103826617): sodium/calcium exchanger 3 isoform X1 [K05849]
  103825387: sodium/calcium exchanger 2-like [K05849]
  SLC8A1 (103821334): sodium/calcium exchanger 1 isoform X1 [K05849]
  ATP2B4 (103824510): LOW QUALITY PROTEIN: plasma membrane calcium-transporting ATPase 4 [K05850; EC 7.2.2.10]
  ATP2B1 (103813406): plasma membrane calcium-transporting ATPase 1 isoform X1 [K05850; EC 7.2.2.10]
  ATP2B2 (103816942): plasma membrane calcium-transporting ATPase 2 [K05850; EC 7.2.2.10]
  CHRM3 (103818527): muscarinic acetylcholine receptor M3 [K04131]
  CHRM5 (103826586): muscarinic acetylcholine receptor M5 [K04133]
  ADORA2A (103818244): adenosine receptor A2a [K04266]
  ADORA2B (103820144): adenosine receptor A2b [K04267]
  ADRB1 (103814126): beta-1 adrenergic receptor [K04141]
  ADRB2 (103817524): beta-2 adrenergic receptor [K04142]
  ADRB3 (103822749): beta-3 adrenergic receptor [K04143]
  DRD1 (103824092): D(1A) dopamine receptor [K04144]
  103814180: D(1)-like dopamine receptor [K05840]
  DRD5 (103826138): D(1B) dopamine receptor [K05840]
  108963590: D(1) dopamine receptor-like [K05840]
  HRH2 (103817501): histamine H2 receptor [K04150]
  103826101: probable G-protein coupled receptor No9 [K04150]
  HTR4 (103817535): 5-hydroxytryptamine receptor 4 [K04160]
  103814634: 5-hydroxytryptamine receptor 5B-like [K04161]
  HTR5A (103813063): 5-hydroxytryptamine receptor 5A [K04161]
  HTR6 (103824358): 5-hydroxytryptamine receptor 6 [K04162]
  HTR7 (103814182): 5-hydroxytryptamine receptor 7 isoform X1 [K04163]
  103823091: 5-hydroxytryptamine receptor 7-like [K04163]
  GNAS (103818880): guanine nucleotide-binding protein G(s) subunit alpha isoform X1 [K04632]
  GNAL (103826629): guanine nucleotide-binding protein G(olf) subunit alpha isoform X1 [K04633]
  ADCY1 (103819377): adenylate cyclase type 1 [K08041; EC 4.6.1.1]
  ADCY2 (103815408): adenylate cyclase type 2 [K08042; EC 4.6.1.1]
  ADCY7 (103816806): adenylate cyclase type 7 [K08047; EC 4.6.1.1]
  ADCY8 (103816719): adenylate cyclase type 8 isoform X2 [K08048; EC 4.6.1.1]
  ADCY9 (103817765): adenylate cyclase type 9 isoform X1 [K08049; EC 4.6.1.1]
  PRKACB (103814927): cAMP-dependent protein kinase catalytic subunit beta isoform X1 [K04345; EC 2.7.11.11]
  PLN (103818356): cardiac phospholamban [K05852]
  SLN (103827294): sarcolipin [K22642]
  ATP2A2 (103818170): sarcoplasmic/endoplasmic reticulum calcium ATPase 2 [K05853; EC 7.2.2.10]
  ATP2A3 (103820058): sarcoplasmic/endoplasmic reticulum calcium ATPase 3 isoform X1 [K05853; EC 7.2.2.10]
  STIM1 (103823821): LOW QUALITY PROTEIN: stromal interaction molecule 1 [K16059]
  115484828: stromal interaction molecule 1-like isoform X1 [K16059]
  STIM2 (103824671): stromal interaction molecule 2 isoform X1 [K18196]
  ORAI1 (103818164): calcium release-activated calcium channel protein 1 [K16056]
  ORAI2 (103820071): protein orai-2 [K16057]
  CACNA1C (103820462): voltage-dependent L-type calcium channel subunit alpha-1C isoform X1 [K04850]
  CACNA1D (103816992): voltage-dependent L-type calcium channel subunit alpha-1D [K04851]
  CACNA1S (103822432): voltage-dependent L-type calcium channel subunit alpha-1S isoform X1 [K04857]
  CACNA1B (103819171): voltage-dependent N-type calcium channel subunit alpha-1B isoform X1 [K04849]
  CACNA1E (103823392): voltage-dependent R-type calcium channel subunit alpha-1E isoform X1 [K04852]
  CACNA1G (103819981): voltage-dependent T-type calcium channel subunit alpha-1G isoform X14 [K04854]
  CACNA1H (103817830): LOW QUALITY PROTEIN: voltage-dependent T-type calcium channel subunit alpha-1H [K04855]
  CACNA1I (103813612): voltage-dependent T-type calcium channel subunit alpha-1I [K04856]
  103821221: neuronal acetylcholine receptor subunit alpha-7-like [K04809]
  CHRNA7 (103816170): CHRNA7-FAM7A fusion protein [K04809]
  GRIN1 (103819186): glutamate receptor ionotropic, NMDA 1 isoform X4 [K05208]
  GRIN2A (103817733): glutamate receptor ionotropic, NMDA 2A [K05209]
  GRIN2B (103813324): glutamate receptor ionotropic, NMDA 2B [K05210]
  GRIN2C (103819989): glutamate receptor ionotropic, NMDA 2C [K05211]
  GRIN3A (103821048): LOW QUALITY PROTEIN: glutamate receptor ionotropic, NMDA 3A [K05213]
  GRIN3B (103822042): glutamate receptor ionotropic, NMDA 3B [K05214]
  P2RX1 (103820059): P2X purinoceptor 1 [K05215]
  P2RX3 (103827062): P2X purinoceptor 3 [K05217]
  P2RX4 (103818168): P2X purinoceptor 4 [K05218]
  P2RX5 (103820151): P2X purinoceptor 5 isoform X1 [K05219]
  103818208: P2X purinoceptor 6 [K05221]
  RYR2 (103818574): ryanodine receptor 2 [K04962]
  RYR3 (103826585): ryanodine receptor 3 [K04963]
  TRDN (103821993): triadin [K23449]
  CASQ2 (103827106): calsequestrin-2 [K23445]
  ASPH (103812527): aspartyl/asparaginyl beta-hydroxylase isoform X7 [K00476; EC 1.14.11.16]
  CYSLTR1 (103816566): cysteinyl leukotriene receptor 1 [K04322]
  CYSLTR2 (103812573): cysteinyl leukotriene receptor 2 [K04323]
  CHRM2 (103819622): muscarinic acetylcholine receptor M2 [K04130]
  ADRA1A (103822708): alpha-1A adrenergic receptor [K04135]
  ADRA1B (103817536): alpha-1B adrenergic receptor [K04136]
  ADRA1D (103823103): alpha-1D adrenergic receptor [K04137]
  AGTR1 (103815406): type-1 angiotensin II receptor [K04166]
  EDNRA (103826077): endothelin-1 receptor [K04197]
  EDNRB (103812274): endothelin receptor type B [K04198]
  103816487: endothelin receptor type B-like [K04198]
  F2R (103819537): proteinase-activated receptor 1 [K03914]
  GRM1 (103818453): metabotropic glutamate receptor 1 [K04603]
  GRM5 (103827248): metabotropic glutamate receptor 5 isoform X1 [K04604]
  GRPR (103815825): gastrin-releasing peptide receptor [K04169]
  HRH1 (103816939): histamine H1 receptor [K04149]
  HTR2B (103815365): 5-hydroxytryptamine receptor 2B isoform X1 [K04157]
  HTR2C (103816352): 5-hydroxytryptamine receptor 2C [K04157]
  HTR2A (103827411): 5-hydroxytryptamine receptor 2A [K04157]
  LHCGR (103819300): lutropin-choriogonadotropic hormone receptor [K04248]
  NTSR1 (103818868): neurotensin receptor type 1 [K04211]
  OXTR (103824132): oxytocin receptor [K04229]
  AVPR1A (103820393): vasopressin V1a receptor [K04226]
  AVPR1B (103822318): vasopressin V1b receptor [K04227]
  PTAFR (103822624): platelet-activating factor receptor isoform X2 [K04279]
  PTGER3 (108961816): LOW QUALITY PROTEIN: prostaglandin E2 receptor EP3 subtype [K04260]
  PTGFR (103814933): prostaglandin F2-alpha receptor isoform X1 [K04262]
  BDKRB2 (103826882): B2 bradykinin receptor isoform X2 [K03915]
  TACR1 (103824657): substance-P receptor [K04222]
  TACR2 (103823748): substance-K receptor [K04223]
  TACR3 (103826021): neuromedin-K receptor [K04224]
  TBXA2R (103821980): thromboxane A2 receptor isoform X2 [K04264]
  TRHR (103816599): thyrotropin-releasing hormone receptor [K04282]
  103818805: thyrotropin-releasing hormone receptor-like [K04282]
  CCKAR (103824660): cholecystokinin receptor type A [K04194]
  CXCR4 (103814274): C-X-C chemokine receptor type 4 [K04189]
  103823251: guanine nucleotide-binding protein G(q) subunit alpha [K04634]
  103824735: guanine nucleotide-binding protein G(q) subunit alpha-like [K04634]
  GNA11 (103821936): guanine nucleotide-binding protein subunit alpha-11 [K04635]
  EGF (103826255): pro-epidermal growth factor isoform X1 [K04357]
  PDGFA (103817870): platelet-derived growth factor subunit A [K04359]
  PDGFB (103813271): platelet-derived growth factor subunit B [K17386]
  PDGFD (103812525): platelet-derived growth factor D [K05450]
  PDGFC (103826223): platelet-derived growth factor C [K05450]
  FGF1 (103817397): fibroblast growth factor 1 isoform X1 [K18496]
  FGF2 (103821418): fibroblast growth factor 2 [K18497]
  FGF16 (103816506): fibroblast growth factor 16 [K04358]
  FGF6 (103819601): fibroblast growth factor 6 [K04358]
  FGF7 (103816025): fibroblast growth factor 7 isoform X1 [K04358]
  FGF8 (103813872): fibroblast growth factor 8 isoform X2 [K04358]
  FGF5 (103823450): fibroblast growth factor 5 [K04358]
  FGF9 (103827318): fibroblast growth factor 9 [K04358]
  FGF20 (103826197): LOW QUALITY PROTEIN: fibroblast growth factor 20 [K04358]
  FGF4 (103822218): fibroblast growth factor 4 [K04358]
  FGF3 (103822219): LOW QUALITY PROTEIN: fibroblast growth factor 3 [K04358]
  FGF18 (103823777): fibroblast growth factor 18 isoform X4 [K04358]
  FGF22 (115484358): fibroblast growth factor 22 [K04358]
  FGF19 (115485473): LOW QUALITY PROTEIN: fibroblast growth factor 19 [K22603]
  FGF23 (103819695): fibroblast growth factor 23 [K22428]
  VEGFA (103817849): vascular endothelial growth factor A isoform X1 [K05448]
  VEGFD (103815820): vascular endothelial growth factor D [K05449]
  VEGFC (103825795): vascular endothelial growth factor C isoform X1 [K05449]
  NGF (103822331): beta-nerve growth factor [K02582]
  HGF (103813737): hepatocyte growth factor isoform X1 [K05460]
  MST1 (103816955): LOW QUALITY PROTEIN: hepatocyte growth factor-like protein [K23441]
  GDNF (103821005): glial cell line-derived neurotrophic factor isoform X1 [K05452]
  EGFR (103819418): epidermal growth factor receptor isoform X3 [K04361; EC 2.7.10.1]
  ERBB2 (103821628): receptor tyrosine-protein kinase erbB-2 isoform X1 [K05083; EC 2.7.10.1]
  ERBB4 (103814752): receptor tyrosine-protein kinase erbB-4 [K05085; EC 2.7.10.1]
  PDGFRA (103825217): platelet-derived growth factor receptor alpha isoform X1 [K04363; EC 2.7.10.1]
  PDGFRB (103817301): platelet-derived growth factor receptor beta [K05089; EC 2.7.10.1]
  FGFR1 (103822693): fibroblast growth factor receptor 1 isoform X1 [K04362; EC 2.7.10.1]
  FGFR2 (103813785): fibroblast growth factor receptor 2 isoform X1 [K05093; EC 2.7.10.1]
  FGFR3 (103826117): fibroblast growth factor receptor 3 [K05094; EC 2.7.10.1]
  FGFR4 (103817508): fibroblast growth factor receptor 4 isoform X1 [K05095; EC 2.7.10.1]
  FLT1 (103827338): vascular endothelial growth factor receptor 1 isoform X1 [K05096; EC 2.7.10.1]
  103816498: vascular endothelial growth factor receptor kdr-like isoform X1 [K05096; EC 2.7.10.1]
  FLT4 (103817296): vascular endothelial growth factor receptor 3 isoform X1 [K05097; EC 2.7.10.1]
  KDR (103825225): vascular endothelial growth factor receptor 2 [K05098; EC 2.7.10.1]
  NTRK1 (103824820): LOW QUALITY PROTEIN: high affinity nerve growth factor receptor [K03176; EC 2.7.10.1]
  NTRK2 (103822953): BDNF/NT-3 growth factors receptor isoform X1 [K04360; EC 2.7.10.1]
  NTRK3 (103816080): NT-3 growth factor receptor isoform X1 [K05101; EC 2.7.10.1]
  MET (103813465): hepatocyte growth factor receptor [K05099; EC 2.7.10.1]
  MST1R (103817131): macrophage-stimulating protein receptor isoform X2 [K05100; EC 2.7.10.1]
  RET (103814210): proto-oncogene tyrosine-protein kinase receptor Ret isoform X2 [K05126; EC 2.7.10.1]
  103825246: LOW QUALITY PROTEIN: Ig heavy chain Mem5-like [K06856]
  PLCD4 (103814352): 1-phosphatidylinositol 4,5-bisphosphate phosphodiesterase delta-4 isoform X1 [K05857; EC 3.1.4.11]
  PLCD1 (103812698): 1-phosphatidylinositol 4,5-bisphosphate phosphodiesterase delta-1 isoform X3 [K05857; EC 3.1.4.11]
  PLCD3 (103821776): 1-phosphatidylinositol 4,5-bisphosphate phosphodiesterase delta-3 isoform X1 [K05857; EC 3.1.4.11]
  PLCB2 (103822183): 1-phosphatidylinositol 4,5-bisphosphate phosphodiesterase beta-2 isoform X1 [K05858; EC 3.1.4.11]
  PLCB4 (103819233): 1-phosphatidylinositol 4,5-bisphosphate phosphodiesterase beta-4 isoform X1 [K05858; EC 3.1.4.11]
  PLCB1 (103819309): 1-phosphatidylinositol 4,5-bisphosphate phosphodiesterase beta-1 isoform X1 [K05858; EC 3.1.4.11]
  PLCG1 (103818789): 1-phosphatidylinositol 4,5-bisphosphate phosphodiesterase gamma-1 [K01116; EC 3.1.4.11]
  103826392: phosphatidylinositol phospholipase C, gamma-1 [K01116; EC 3.1.4.11]
  PLCG2 (103816730): 1-phosphatidylinositol 4,5-bisphosphate phosphodiesterase gamma-2 [K05859; EC 3.1.4.11]
  PLCE1 (103814177): 1-phosphatidylinositol 4,5-bisphosphate phosphodiesterase epsilon-1 [K05860; EC 3.1.4.11]
  PLCZ1 (103820488): 1-phosphatidylinositol 4,5-bisphosphate phosphodiesterase zeta-1 [K05861; EC 3.1.4.11]
  ITPR1 (103823703): LOW QUALITY PROTEIN: inositol 1,4,5-trisphosphate receptor type 1 [K04958]
  ITPR2 (103819592): inositol 1,4,5-trisphosphate receptor type 2 isoform X1 [K04959]
  ITPR3 (103823305): inositol 1,4,5-trisphosphate receptor type 3 isoform X1 [K04960]
  103824319: ADP-ribosyl cyclase/cyclic ADP-ribose hydrolase 1 isoform X1 [K01242; EC 3.2.2.6, 2.4.99.20]
  TPCN1 (103818054): two pore calcium channel protein 1 isoform X2 [K16896]
  TPCN2 (103822111): two pore calcium channel protein 2 isoform X1 [K14077]
  MCOLN2 (103814916): mucolipin-2 isoform X1 [K04993]
  103814915: mucolipin-3 isoform X2 [K04994]
  SPHK1 (103819871): LOW QUALITY PROTEIN: sphingosine kinase 1 [K04718; EC 2.7.1.91]
  MCU (103823735): calcium uniporter protein, mitochondrial [K20858]
  VDAC1 (103817251): voltage-dependent anion-selective channel protein 1 [K05862]
  VDAC2 (103814011): voltage-dependent anion-selective channel protein 2 [K15040]
  VDAC3 (103822679): voltage-dependent anion-selective channel protein 3 isoform X1 [K15041]
  SLC25A5 (103816532): ADP/ATP translocase 2 [K05863]
  SLC25A6 (103812627): ADP/ATP translocase 3 [K05863]
  SLC25A4 (103825605): ADP/ATP translocase 1 [K05863]
  PPIF (103814205): peptidyl-prolyl cis-trans isomerase F, mitochondrial [K09565; EC 5.2.1.8]
  TNNC1 (103816983): troponin C, slow skeletal and cardiac muscles [K05865]
  TNNC2 (103818652): troponin C, skeletal muscle [K12042]
  CALM2 (103817225): calmodulin-2 [K02183]
  CALML4 (103816252): calmodulin-like protein 4 isoform X1 [K02183]
  103822470: calmodulin, striated muscle [K02183]
  CALM1 (103826480): calmodulin-1 [K02183]
  PHKG1 (103820093): phosphorylase b kinase gamma catalytic chain, skeletal muscle/heart isoform [K00871; EC 2.7.11.19]
  PHKA2 (103815839): phosphorylase b kinase regulatory subunit alpha, liver isoform isoform X5 [K07190]
  PHKA1 (103816295): phosphorylase b kinase regulatory subunit alpha, skeletal muscle isoform isoform X1 [K07190]
  PHKB (103816613): phosphorylase b kinase regulatory subunit beta isoform X1 [K07190]
  103821775: myosin-light-chain kinase [K00907; EC 2.7.11.18]
  MYLK (103814310): myosin light chain kinase, smooth muscle isoform X2 [K00907; EC 2.7.11.18]
  MYLK3 (103816608): myosin light chain kinase 3 isoform X1 [K00907; EC 2.7.11.18]
  MYLK2 (103818839): myosin light chain kinase 2, skeletal/cardiac muscle [K00907; EC 2.7.11.18]
  MYLK4 (103818174): myosin light chain kinase family member 4 [K00907; EC 2.7.11.18]
  CAMK1D (103813567): calcium/calmodulin-dependent protein kinase type 1D isoform X1 [K08794; EC 2.7.11.17]
  CAMK1G (103823276): LOW QUALITY PROTEIN: calcium/calmodulin-dependent protein kinase type 1G [K08794; EC 2.7.11.17]
  CAMK1 (103817046): calcium/calmodulin-dependent protein kinase type 1 [K08794; EC 2.7.11.17]
  CAMK2A (103817304): calcium/calmodulin-dependent protein kinase type II subunit alpha isoform X1 [K04515; EC 2.7.11.17]
  CAMK2B (103822722): calcium/calmodulin-dependent protein kinase type II subunit beta [K04515; EC 2.7.11.17]
  CAMK2D (103815714): calcium/calmodulin-dependent protein kinase type II subunit delta isoform X1 [K04515; EC 2.7.11.17]
  CAMK2G (103813998): calcium/calmodulin-dependent protein kinase type II subunit gamma isoform X1 [K04515; EC 2.7.11.17]
  CAMK4 (103824116): calcium/calmodulin-dependent protein kinase type IV [K05869; EC 2.7.11.17]
  103822052: calcium/calmodulin-dependent protein kinase type IV-like [K05869; EC 2.7.11.17]
  PPP3CB (103813987): serine/threonine-protein phosphatase 2B catalytic subunit beta isoform isoform X1 [K04348; EC 3.1.3.16]
  PPP3CA (103826268): serine/threonine-protein phosphatase 2B catalytic subunit alpha isoform isoform X1 [K04348; EC 3.1.3.16]
  PPP3CC (103824434): serine/threonine-protein phosphatase 2B catalytic subunit gamma isoform isoform X1 [K04348; EC 3.1.3.16]
  PPP3R1 (103821361): calcineurin subunit B type 1 isoform X1 [K06268]
  TFEB (103823357): transcription factor EB [K15590]
  NFATC1 (103819427): nuclear factor of activated T-cells, cytoplasmic 1 isoform X1 [K04446]
  NFATC2 (103818892): nuclear factor of activated T-cells, cytoplasmic 2 isoform X3 [K17332]
  NFATC3 (103816639): nuclear factor of activated T-cells, cytoplasmic 3 isoform X1 [K17333]
  NOS1 (103818226): nitric oxide synthase, brain [K13240; EC 1.14.13.39]
  NOS2 (103820198): nitric oxide synthase, inducible [K13241; EC 1.14.13.39]
  PDE1A (103814470): calcium/calmodulin-dependent 3',5'-cyclic nucleotide phosphodiesterase 1A isoform X1 [K13755; EC 3.1.4.17]
  PDE1C (103821175): calcium/calmodulin-dependent 3',5'-cyclic nucleotide phosphodiesterase [K13755; EC 3.1.4.17]
  ITPKB (103821374): inositol-trisphosphate 3-kinase B [K00911; EC 2.7.1.127]
  ITPKA (103826986): inositol-trisphosphate 3-kinase A [K00911; EC 2.7.1.127]
  PRKCA (103819765): protein kinase C alpha type isoform X3 [K02677; EC 2.7.11.13]
  PRKCB (103817801): protein kinase C beta type [K19662; EC 2.7.11.13]

## Compounds on the reference map, across all species
ATP; NADH; Calcium cation; Diacylglycerol; 3',5'-Cyclic AMP; D-myo-Inositol 1,4,5-trisphosphate; Sodium cation; Sphingosine 1-phosphate; 1-Phosphatidyl-1D-myo-inositol 3,5-bisphosphate; Cyclic ADP-ribose; Nicotinic acid adenine dinucleotide phosphate

## Related pathways
  MAPK signaling pathway; Phosphatidylinositol signaling system; Apoptosis
